Central Metabolism in Mycobacterium senuense DSM 44999
Subsystem of EMBL GEMs Mycobacterium senuense DSM 44999, a genome-scale metabolic model of Mycobacterium senuense DSM 44999. It holds 3 reactions and 5 genes.
The model file names no subsystems; reactions are grouped by the subsystem or pathway that their identifiers have in BiGG, VMH, KEGG or MetaCyc, so a group may be only a fragment of its pathway.

1. Isobutyryl-CoA mutase, EC 5.4.99.13
   Butanoyl-CoA ⇌ Isobutyryl-CoA  (cytosol)
   Genes: WP_085088295.1 and WP_085088298.1

2. Inositol 2-dehydrogenase, EC 1.1.1.18
   Myo-Inositol + NAD+ → H+ + NADH + 2-Inosose  (cytosol)
   Genes: WP_085086019.1

3. 3-oxoacid CoA-transferase (Succinyl-CoA: acetoacetate), EC 2.8.3.5
   Acetoacetate + Succinyl-CoA → Acetoacetyl-CoA + Succinate  (cytosol)
   Genes: WP_085083399.1 and WP_085083436.1

Genes: WP_085088295.1, WP_085088298.1, WP_085086019.1, WP_085083399.1, WP_085083436.1